Galactose metabolism in Actinoplanes lutulentus

Class: Carbohydrate metabolism. Proteins placed by automatic annotation (unreviewed entries).

Member: UDP-glucose--hexose-1-phosphate uridylyltransferase (EC 2.7.7.12). Genes: B0I29_103402 (A0A327ZIV4)
  alpha-D-galactose 1-phosphate + UDP-alpha-D-glucose = alpha-D-glucose 1-phosphate + UDP-alpha-D-galactose [RHEA:13989]
Member: UDP-glucose 4-epimerase (EC 5.1.3.2). Genes: B0I29_106312 (A0A327ZCJ2)
  UDP-alpha-D-glucose = UDP-alpha-D-galactose [RHEA:22168]
